Organism: Trochodendron aralioides
Source: MapMan bin assignment (PLAZA 5.0)

Genes assigned to this bin (3):
- TAR381G0157
- TAR381G1415
- TAR625G1480

MapMan bin: External stimuli response > toxic compounds > arsenic > arsenate reductase (HAC)
Identifier: 26.7.2.2
Parent bin: External stimuli response > toxic compounds > arsenic
